# maker-scaffold591-augustus-gene-0.34 targets

Organism: Eragrostis tef
Source: PlantRegMap
Method: promoter motif matches that lie in conserved elements or pass the FunTFBS conservation filter

Targets with a functional binding site (FunTFBS) (11):
augustus_masked-scaffold1091-abinit-gene-0.10, maker-scaffold7433-augustus-gene-0.36, maker-scaffold781-augustus-gene-2.33, snap_masked-scaffold119-abinit-gene-1.14, snap_masked-scaffold525-abinit-gene-0.9, snap_masked-scaffold1433-abinit-gene-3.21, maker-scaffold10135-snap-gene-0.10, maker-scaffold2847-augustus-gene-1.35, augustus_masked-scaffold885-abinit-gene-0.0, maker-scaffold2779-snap-gene-0.57, maker-scaffold1252-snap-gene-0.26

Targets with a motif in a conserved element (39):
maker-scaffold6305-snap-gene-0.6, maker-scaffold2224-augustus-gene-2.29, maker-scaffold105-snap-gene-1.51, maker-scaffold345-augustus-gene-0.27, maker-scaffold1701-augustus-gene-2.33, maker-scaffold9096-augustus-gene-0.12, maker-scaffold1389-augustus-gene-0.41, snap_masked-scaffold7796-abinit-gene-0.7, maker-scaffold3265-snap-gene-1.29, maker-scaffold187-augustus-gene-0.18, augustus_masked-scaffold6735-abinit-gene-0.4, maker-scaffold194-augustus-gene-1.5, maker-scaffold11438-snap-gene-0.29, maker-scaffold8789-snap-gene-0.6, maker-scaffold11034-augustus-gene-0.33, maker-scaffold6216-snap-gene-0.29, maker-scaffold1489-augustus-gene-0.35, maker-scaffold3701-snap-gene-0.56, snap_masked-scaffold2163-abinit-gene-0.15, maker-scaffold1441-snap-gene-0.35, maker-scaffold4926-snap-gene-0.32, augustus_masked-scaffold446-abinit-gene-0.9, snap_masked-scaffold4124-abinit-gene-0.8, augustus_masked-scaffold2922-abinit-gene-2.1, maker-scaffold4599-snap-gene-0.57,
maker-scaffold2510-augustus-gene-0.31, maker-scaffold4353-snap-gene-0.37, maker-scaffold399-augustus-gene-1.24, maker-scaffold115-snap-gene-2.40, maker-scaffold1579-snap-gene-0.44, snap_masked-scaffold6983-abinit-gene-0.4, maker-scaffold2640-augustus-gene-0.40, maker-scaffold4335-augustus-gene-0.9, maker-scaffold8047-augustus-gene-0.6, maker-scaffold5792-augustus-gene-1.21, maker-scaffold1387-snap-gene-0.45, snap_masked-scaffold2759-abinit-gene-0.9, maker-scaffold2828-augustus-gene-0.31, maker-scaffold5373-snap-gene-0.35
